Organism: Bombus vosnesenskii. Proteins placed by automatic annotation (unreviewed entries).

Sub-pathway: UDP-alpha-D-xylose from UDP-alpha-D-glucuronate
Step 1 of 1: UDP-glucuronate decarboxylase (EC 4.1.1.35). Genes: LOC117243562 (A0A6J3LPH0)
  UDP-alpha-D-glucuronate + H(+) = UDP-alpha-D-xylose + CO2 [RHEA:23916]

Pathway: UDP-alpha-D-xylose biosynthesis (nucleotide-sugar biosynthesis) in Bombus vosnesenskii.
